Organism: Lactococcus lactis 1064-C11
Source: Lactococcus_lactis_1064_C11_PGDB PathoLogic 1.0 (computationally predicted pathway/genome database)

Steps:
1. NAD+ + ATP => H+ + NADP+ + ADP (EC 2.7.1.23)
   enzyme: NAD kinase, encoded by nadK (PPHIGDPK_00973)

Genes (1): nadK

The pathway described above is: NADP biosynthesis

Identifier: PWY-8148
Pathway class: NAD Metabolism
Linked pathways: NAD+ -> NAD Biosynthesis
Evidence: computational
